A KEGG organism pathway
Organism: Thermocoleostomius sinensis (Prokaryotes > Bacteria > Cyanobacteriota > Thermocoleostomius)
The steps and any description are KEGG's general ones. This genome's genes are matched to them by orthology.

[Genes]
  OXH18_17280: 30S ribosomal protein S1 [K02945]
  OXH18_09405: S1 RNA-binding domain-containing protein [K02945]
  rpsB (OXH18_11805): 30S ribosomal protein S2 [K02967]
  rpsC (OXH18_03515): 30S ribosomal protein S3 [K02982]
  rpsD (OXH18_14345): 30S ribosomal protein S4 [K02986]
  rpsE (OXH18_03565): 30S ribosomal protein S5 [K02988]
  rpsF (OXH18_19525): 30S ribosomal protein S6 [K02990]
  rpsG (OXH18_06115): 30S ribosomal protein S7 [K02992]
  rpsH (OXH18_03550): 30S ribosomal protein S8 [K02994]
  rpsI (OXH18_03625): 30S ribosomal protein S9 [K02996]
  rpsJ (OXH18_06100): 30S ribosomal protein S10 [K02946]
  rpsK (OXH18_03600): 30S ribosomal protein S11 [K02948]
  rpsL (OXH18_06120): 30S ribosomal protein S12 [K02950]
  rpsM (OXH18_03595): 30S ribosomal protein S13 [K02952]
  rpsN (OXH18_12605): 30S ribosomal protein S14 [K02954]
  rpsO (OXH18_02980): 30S ribosomal protein S15 [K02956]
  rpsP (OXH18_13375): 30S ribosomal protein S16 [K02959]
  rpsR (OXH18_15755): 30S ribosomal protein S18 [K02963]
  rpsS (OXH18_03505): 30S ribosomal protein S19 [K02965]
  rpsT (OXH18_24790): 30S ribosomal protein S20 [K02968]
  rpsU (OXH18_16370): 30S ribosomal protein S21 [K02970]
  rpsU (OXH18_19475): 30S ribosomal protein S21 [K02970]
  rplA (OXH18_09475): 50S ribosomal protein L1 [K02863]
  rplB (OXH18_03500): 50S ribosomal protein L2 [K02886]
  rplC (OXH18_03485): 50S ribosomal protein L3 [K02906]
  rplD (OXH18_03490): 50S ribosomal protein L4 [K02926]
  rplE (OXH18_03545): 50S ribosomal protein L5 [K02931]
  rplF (OXH18_03555): 50S ribosomal protein L6 [K02933]
  rplL (OXH18_09485): 50S ribosomal protein L7/L12 [K02935]
  rplI (OXH18_16275): 50S ribosomal protein L9 [K02939]
  rplJ (OXH18_09480): 50S ribosomal protein L10 [K02864]
  rplK (OXH18_09470): 50S ribosomal protein L11 [K02867]
  rplM (OXH18_03620): 50S ribosomal protein L13 [K02871]
  rplN (OXH18_03535): 50S ribosomal protein L14 [K02874]
  rplO (OXH18_03570): 50S ribosomal protein L15 [K02876]
  rplP (OXH18_03520): 50S ribosomal protein L16 [K02878]
  rplQ (OXH18_03610): 50S ribosomal protein L17 [K02879]
  rplR (OXH18_03560): 50S ribosomal protein L18 [K02881]
  rplS (OXH18_09450): 50S ribosomal protein L19 [K02884]
  rplT (OXH18_15895): 50S ribosomal protein L20 [K02887]
  rplU (OXH18_04630): 50S ribosomal protein L21 [K02888]
  rplV (OXH18_03510): 50S ribosomal protein L22 [K02890]
  OXH18_03495: 50S ribosomal protein L23 [K02892]
  rplX (OXH18_03540): 50S ribosomal protein L24 [K02895]
  OXH18_24900: 50S ribosomal protein L25/general stress protein Ctc [K02897]
  rpmA (OXH18_04625): 50S ribosomal protein L27 [K02899]
  rpmB (OXH18_13295): 50S ribosomal protein L28 [K02902]
  rpmC (OXH18_03525): 50S ribosomal protein L29 [K02904]
  rpmE (OXH18_03630): 50S ribosomal protein L31 [K02909]
  rpmF (OXH18_10635): 50S ribosomal protein L32 [K02911]
  rpmG (OXH18_15760): 50S ribosomal protein L33 [K02913]
  rpmH (OXH18_11215): 50S ribosomal protein L34 [K02914]
  rpmI (OXH18_15890): 50S ribosomal protein L35 [K02916]
  rpmJ (OXH18_03590): 50S ribosomal protein L36 [K02919]
  OXH18_15935: 16S ribosomal RNA [K01977]

The pathway described above: Ribosome - Thermocoleostomius sinensis
KEGG pathway tsin03010
Class: Genetic Information Processing > Translation
